KEGG_26S_PROTEASOME_REGULATORY_SUBUNIT_T4
Populus trichocarpa, PlantGSEA

26S proteasome regulatory subunit T4

Genes (4):
Potri.002G031400 Potri.004G158600 Potri.005G231700 Potri.009G120500
